Pathway: Quorum sensing - Dyella terrae
KEGG pathway dta02024
Organism: Dyella terrae (Prokaryotes > Bacteria > other Gammaproteobacteria > Dyella)
Projected from a reference pathway through KEGG orthologs, so not all of it need apply to this organism.
Class: Cellular Processes > Cellular community - prokaryotes

[Interactions and regulation (reference wiring, genes placed by orthology)]
* DYST_01246 [qseC]/DYST_02622 [qseC]/DYST_03425 [qseC] activates DYST_02621 [qseB]/DYST_03424 [qseB]/DYST_01245 [qseB] and DYST_03929 [kdpE]/DYST_03947 [kdpE] by phosphorylation.
* DYST_02621 [qseB]/DYST_03424 [qseB]/DYST_01245 [qseB] represses expression of DYST_00096 [fusR].
* DYST_03681 [crp]/DYST_00789 [crp] induces expression of DYST_01191 [zur].

[Genes]
* DYST_01311: RNA chaperone Hfq [K03666]
* DYST_03659: anthranilate synthase component I [K01657; EC 4.1.3.27]
* DYST_03676: aminodeoxychorismate/anthranilate synthase component II [K01658; EC 4.1.3.27]
* DYST_04448: 3-deoxy-7-phosphoheptulonate synthase class II [K01626; EC 2.5.1.54]
* DYST_04536: 3-deoxy-7-phosphoheptulonate synthase [K01626; EC 2.5.1.54]
* DYST_01246: Two-component sensor kinase protein [K07645; EC 2.7.13.3]
* DYST_02622: His Kinase A protein [K07645; EC 2.7.13.3]
* DYST_03425: His Kinase A protein [K07645; EC 2.7.13.3]
* DYST_02621: response regulator [K07666]
* DYST_03424: response regulator [K07666]
* DYST_01245: response regulator [K07666]
* DYST_03929: response regulator transcription factor [K07667]
* DYST_03947: response regulator [K07667]
* DYST_00096: response regulator transcription factor [K20264]
* DYST_00178: P-type conjugative transfer ATPase TrbB [K20527; EC 7.4.2.8]
* DYST_00177: TrbC/VirB2 family protein [K20528]
* DYST_00176: VirB3 family type IV secretion system protein [K20529]
* DYST_00175: conjugal transfer protein TrbE [K20530; EC 7.4.2.8]
* DYST_00174: P-type conjugative transfer protein TrbJ [K20266]
* DYST_00172: P-type conjugative transfer protein TrbL [K07344]
* DYST_00171: conjugal transfer protein TrbF [K20531]
* DYST_00170: P-type conjugative transfer protein TrbG [K20532]
* DYST_00169: TrbI/VirB10 family protein [K20533]
* DYST_00259: long-chain-fatty-acid--CoA ligase [K01897; EC 6.2.1.3]
* DYST_03681: cAMP-activated global transcriptional regulator CRP [K10914]
* DYST_00789: Crp/Fnr family transcriptional regulator [K10914]
* DYST_01191: transcriptional repressor [K09823]
* DYST_04222: RibD protein [K11752; EC 3.5.4.26, 1.1.1.193]
* DYST_01125: efflux transporter outer membrane subunit [K18139]
* DYST_03094: membrane protein insertase YidC [K03217]
* DYST_02705: S8 family serine peptidase [K14645; EC 3.4.21.-]
* DYST_03345: S8 family serine peptidase [K14645; EC 3.4.21.-]
* DYST_04407: preprotein translocase subunit SecE [K03073]
* DYST_00275: preprotein translocase subunit SecG [K03075]
* DYST_04440: preprotein translocase subunit SecY [K03076]
* DYST_01857: preprotein translocase subunit YajC [K03210]
* DYST_03904: preprotein translocase subunit SecA [K03070; EC 7.4.2.8]
* DYST_00333: preprotein translocase subunit SecA [K03070; EC 7.4.2.8]
* DYST_04168: signal recognition particle-docking protein FtsY [K03110]
* DYST_02799: protein-export chaperone SecB [K03071]
* DYST_01702: signal recognition particle protein [K03106; EC 3.6.5.4]
* DYST_01780: alkaline phosphatase family protein [K01114; EC 3.1.4.3]
* DYST_03042: phospholipase C, phosphocholine-specific [K01114; EC 3.1.4.3]
* DYST_04728: phosphoesterase [K01114; EC 3.1.4.3]
